ABC transporters - Corynebacterium lizhenjunii
KEGG pathway cliz02010
Organism: Corynebacterium lizhenjunii (Prokaryotes > Bacteria > Actinomycetota > Corynebacterium)
Projected from a reference pathway through KEGG orthologs, so not all of it need apply to this organism.
Class: Environmental Information Processing > Membrane transport

Interactions and regulation (reference wiring, genes placed by orthology):
  Key: -> activation, -| inhibition, => induced expression, =| repressed expression, --- binding, -+- dissociation, ..> indirect effect, -/- lost interaction, ... state change.
  Orthophosphate is linked to the complex of G7Y31_10175 [pstB] + pstA + pstC + pstS (relation type not given)
  Lipopolysaccharide is linked to the complex of G7Y31_00525 [wzt] + G7Y31_00530 [wzm] (relation type not given)
  Teichoic acid is linked to the complex of G7Y31_08525 [tagH] + G7Y31_08530 [tagG] (relation type not given)
  Hemine is linked to the complex of G7Y31_11420 [hrtA] + G7Y31_11425 [hrtB] (relation type not given)
  Molybdate is linked to the complex of G7Y31_04600 [modC] + G7Y31_04605 [modA] (relation type not given)
  L-Glutamate is linked to the complex of G7Y31_07195 [gluA] + G7Y31_07210 [gluD] + G7Y31_07205 [gluC] + G7Y31_07200 [gluB] (relation type not given)
  Maltose/Maltodextrin is linked to ugpC (relation type not given)
  Galactose oligosaccharide/Cyclomaltodextrin/Maltodextrin is linked to ugpC (relation type not given)
  Melibiose/Raffinose/Isomaltotriose is linked to ugpC (relation type not given)
  Mannitol/D-Sorbitol is linked to ugpC (relation type not given)
  D-Methionine is linked to the complex of G7Y31_02680 [metN] + G7Y31_02675 [metI] + G7Y31_02685 [metQ] (relation type not given)
  Sucrose/Maltose/alpha,alpha-Trehalose is linked to ugpC (relation type not given)
  Oligopeptide is linked to the complex of G7Y31_01010 [oppF] + G7Y31_01015 [oppC] + G7Y31_01020 [oppB] + G7Y31_01025 [oppA] (relation type not given)
  alpha,alpha-Trehalose/Maltose is linked to the complex of G7Y31_09175 [thuG] + G7Y31_09170 [thuF] + G7Y31_09165 [thuE] (relation type not given)
  Glutathione is linked to the complex of G7Y31_02175 [gsiA] + G7Y31_02180 [gsiD] + G7Y31_02185 [gsiC] + G7Y31_02170 [gsiB] (relation type not given)
  Cellobiose is linked to ugpC (relation type not given)
  alpha-1,5-L-Arabinobiose/alpha-1,5-L-Arabinotriose/alpha-1,5-L-Arabinotetraose is linked to ugpC (relation type not given)
  Chitobiose is linked to ugpC (relation type not given)
  Coelichelin/Fe-enterobactin is linked to the complex of fepB/G7Y31_00315 [fagD]/G7Y31_09355 [fagD] + G7Y31_00310 [fepD]/G7Y31_08400 [fepD]/G7Y31_09360 [fepD] + G7Y31_00300 [fepC]/G7Y31_08390 [fepC]/G7Y31_09370 [fepC] + G7Y31_00305 [fepG]/G7Y31_08395 [fepG]/G7Y31_09365 [fepG] (relation type not given)
  D-Glucose/D-Mannose is linked to ugpC (relation type not given)
  Zinc cation/Manganese/Fe2+ is linked to the complex of G7Y31_01570 [troB] + G7Y31_01560 [troD] + G7Y31_01565 [troC] + G7Y31_01575 [troA] (relation type not given)
  Biotin is linked to the complex of G7Y31_07240 [bioN] + G7Y31_07235 [bioM] + G7Y31_07230 [bioY] (relation type not given)
  Biotin is linked to the complex of G7Y31_02070 [ecfT]/G7Y31_06025 [ecfT]/G7Y31_10930 [ecfT] + G7Y31_07230 [bioY] (relation type not given)

Genes:
  G7Y31_04605: substrate-binding domain-containing protein [K02020]
  G7Y31_04600: ATP-binding cassette domain-containing protein [K02017; EC 7.3.2.5]
  ugpC (G7Y31_05775): sn-glycerol-3-phosphate ABC transporter ATP-binding protein UgpC [K10112; EC 7.5.2.-]
  G7Y31_09165: ABC transporter substrate-binding protein [K10236]
  G7Y31_09170: sugar ABC transporter permease [K10237]
  G7Y31_09175: carbohydrate ABC transporter permease [K10238]
  pstS (G7Y31_10190): phosphate ABC transporter substrate-binding protein PstS [K02040]
  pstC (G7Y31_10185): phosphate ABC transporter permease subunit PstC [K02037]
  pstA (G7Y31_10180): phosphate ABC transporter permease PstA [K02038]
  G7Y31_10175: phosphate ABC transporter ATP-binding protein [K02036; EC 7.3.2.1]
  G7Y31_07200: glutamate ABC transporter substrate-binding protein [K10005]
  G7Y31_07205: amino acid ABC transporter permease [K10006]
  G7Y31_07210: amino acid ABC transporter permease [K10007]
  G7Y31_07195: amino acid ABC transporter ATP-binding protein [K10008; EC 7.4.2.1]
  G7Y31_02685: methionine ABC transporter substrate-binding protein [K02073]
  G7Y31_02675: ABC transporter permease [K02072]
  G7Y31_02680: methionine ABC transporter ATP-binding protein [K02071]
  G7Y31_01025: ABC transporter substrate-binding protein [K15580]
  G7Y31_01020: ABC transporter permease [K15581]
  G7Y31_01015: ABC transporter permease [K15582]
  G7Y31_01010: ABC transporter ATP-binding protein [K10823]
  G7Y31_02170: ABC transporter family substrate-binding protein [K13889]
  G7Y31_02185: ABC transporter permease [K13890]
  G7Y31_02180: ABC transporter permease [K13891]
  G7Y31_02175: ABC transporter ATP-binding protein [K13892]
  fepB (G7Y31_08385): Fe2+-enterobactin ABC transporter substrate-binding protein [K23185]
  G7Y31_00315: ABC transporter substrate-binding protein [K25286]
  G7Y31_09355: iron-siderophore ABC transporter substrate-binding protein [K25286]
  G7Y31_00310: iron chelate uptake ABC transporter family permease subunit [K23186]
  G7Y31_08400: iron chelate uptake ABC transporter family permease subunit [K23186]
  G7Y31_09360: iron ABC transporter permease [K23186]
  G7Y31_00305: iron chelate uptake ABC transporter family permease subunit [K23187]
  G7Y31_08395: iron chelate uptake ABC transporter family permease subunit [K23187]
  G7Y31_09365: iron ABC transporter permease [K23187]
  G7Y31_00300: ABC transporter ATP-binding protein [K23188; EC 7.2.2.17, 7.2.2.-]
  G7Y31_08390: ABC transporter ATP-binding protein [K23188; EC 7.2.2.17, 7.2.2.-]
  G7Y31_09370: ABC transporter ATP-binding protein [K23188; EC 7.2.2.17, 7.2.2.-]
  G7Y31_01575: zinc ABC transporter substrate-binding protein [K11707]
  G7Y31_01565: metal ABC transporter permease [K11708]
  G7Y31_01560: metal ABC transporter permease [K11709]
  G7Y31_01570: metal ABC transporter ATP-binding protein [K11710; EC 7.2.2.5]
  G7Y31_07230: biotin transporter BioY [K03523]
  G7Y31_07240: energy-coupling factor transporter transmembrane protein EcfT [K16783]
  G7Y31_07235: ABC transporter ATP-binding protein [K16784; EC 7.6.2.-]
  G7Y31_02070: energy-coupling factor transporter transmembrane protein EcfT [K16785]
  G7Y31_06025: ABC transporter permease [K16785]
  G7Y31_10930: energy-coupling factor transporter transmembrane protein EcfT [K16785]
  G7Y31_00530: ABC transporter permease [K09690]
  G7Y31_00525: ABC transporter ATP-binding protein [K09691; EC 7.5.2.14]
  G7Y31_08530: ABC transporter permease [K09692]
  G7Y31_08525: ABC transporter ATP-binding protein [K09693; EC 7.5.2.4]
  G7Y31_11425: ABC transporter permease [K09813]
  G7Y31_11420: ABC transporter ATP-binding protein [K09814; EC 7.6.2.-]
  G7Y31_03250: ABC transporter permease [K09811]
  ftsE (G7Y31_03245): cell division ATP-binding protein FtsE [K09812]
  G7Y31_10920: ABC transporter ATP-binding protein [K14698; EC 7.-.-.-]
  G7Y31_10915: ABC transporter ATP-binding protein [K14699; EC 7.-.-.-]
  G7Y31_10785: ABC transporter ATP-binding protein [K18887]
  G7Y31_10790: ABC transporter ATP-binding protein [K18888]
  G7Y31_00665: ABC-F family ATP-binding cassette domain-containing protein [K18230]
